Folate polyglutamylation I

Organism: Brassica rapa
Source: Plant Reactome R-BRA-1119617; GO: tetrahydrofolylpolyglutamate biosynthetic process (GO:0046901)

Inferred computationally, by protein orthology, from the curated rice pathway; names of forms and residue numbers follow that pathway's proteins.

Parent pathway: Cofactor biosyntheses

Steps, following the curated links (steps without a link are placed after those that make their inputs):

Step 1: Glycine hydroxymethyltransferase II
Equation: 5,10-methylene-THF + Gly + H2O => L-Ser + THF
Compartment: cytosol
Where:
  5,10-methylene-THF = (6R)-5,10-methylenetetrahydrofolic acid
  Gly = glycine zwitterion
  L-Ser = L-serine zwitterion
  THF = (6S)-5,6,7,8-tetrahydrofolate(2-)
Follows, from another pathway: dihydrofolate reductase (in Tetrahydrofolate biosynthesis I)

Step 2: Formate--tetrahydrofolate ligase
Equation: THF + ATP + HCOOH => ADP + Pi + 10-formyl-THF
Compartment: cytosol
Catalysed by: Homologues of formate--tetrahydrofolate ligase (LOC_OS09G27420.1), formate-tetrahydrofolate ligase activity (EC 6.3.4.3)
Where:
  HCOOH = formate
  10-formyl-THF = 10-formyltetrahydrofolate(2-)
  Homologues of formate--tetrahydrofolate ligase (LOC_OS09G27420.1) = any of A05p023940.1_BraROA, A06p003750.1_BraROA
Follows, from another pathway: Glycine hydroxymethyltransferase (in Glycine biosynthesis I)
Leads to: step 3

Step 3: an N10-formyl-tetrahydrofolate+L-glutamate+ATP->an N10-formyl-tetrahydrofolate+ADP+phosphate
Equation: an N10-formyl-tetrahydrofolate + L-Glu + ATP => an N10-formyl-tetrahydrofolate + ADP + Pi
Compartment: cytosol
Catalysed by: tetrahydrofolate synthase, tetrahydrofolylpolyglutamate synthase activity (EC 6.3.2.17)
Where:
  L-Glu = L-glutamate(1-)
  tetrahydrofolate synthase = any of Homologues of folylpolyglutamate synthetase (LOC_OS10G35940.1), A09p015590.1_BraROA
  Homologues of folylpolyglutamate synthetase (LOC_OS10G35940.1) = any of A10p037460.1_BraROA, A03p002520.1_BraROA

Step 4: folylpolyglutamate synthetase
Equation: ATP + a tetrahydrofolate polyglutamate + L-Glu => ADP + Pi + a tetrahydrofolate polyglutamate
Compartment: cytosol
Catalysed by: tetrahydrofolate synthase, tetrahydrofolylpolyglutamate synthase activity (EC 6.3.2.17)
Follows, from another pathway: Glycine hydroxymethyltransferase (in Glycine biosynthesis I); dihydrofolate reductase (in Tetrahydrofolate biosynthesis I)

Step 5: a 5,10-methylene-tetrahydrofolate+L-glutamate+ATP->a 5,10-methylene-tetrahydrofolate+phosphate+ADP
Equation: 5,10-methylenetetrahydrofolate(2-) + L-Glu + ATP => 5,10-methylenetetrahydrofolate(2-) + Pi + ADP
Compartment: cytosol
Catalysed by: tetrahydrofolate synthase, tetrahydrofolylpolyglutamate synthase activity (EC 6.3.2.17)
Where:
  5,10-methylenetetrahydrofolate(2-) = (6R)-5,10-methylenetetrahydrofolate(2-)
Follows, from another pathway: Glycine hydroxymethyltransferase (in Glycine biosynthesis I)

Genes (5): A03p002520.1_BraROA, A05p023940.1_BraROA, A06p003750.1_BraROA, A09p015590.1_BraROA, A10p037460.1_BraROA